Folate polyglutamylation II

Organism: Erythranthe guttata
Source: Plant Reactome R-MGU-1119484; GO: tetrahydrofolylpolyglutamate biosynthetic process (GO:0046901)

Inferred computationally, by protein orthology, from the curated rice pathway; names of forms and residue numbers follow that pathway's proteins.

Part of: Cofactor biosyntheses

Steps in order:

1. Folatepolyglutamate(n)
Equation: a folylpolyglutamate(n+1) → L-Glu + a folylpolyglutamate(n)
Compartment: cytosol
Catalysed by: Homologues of gamma-glutamyl hydrolase precursor (LOC_OS05G44130.1), gamma-glutamyl-peptidase activity (EC 3.4.19.9)
Where:
  L-Glu = L-glutamate(1-)
  Homologues of gamma-glutamyl hydrolase precursor (LOC_OS05G44130.1) = any of Migut.H02009.1, Migut.M00712.1, Migut.H02016.1, Migut.H02010.1, Migut.H02014.1
Followed by: step 2

2. a folylpolyglutamate(n)+L-glutamate+ATP->a folylpolyglutamate(n+1)+phosphate+ADP
Equation: a folylpolyglutamate(n) + L-Glu + ATP → a folylpolyglutamate(n+1) + Pi + ADP
Compartment: cytosol
Catalysed by: Tetrahydrofolate synthase., tetrahydrofolylpolyglutamate synthase activity (EC 6.3.2.17)
Where:
  Tetrahydrofolate synthase. = any of Migut.F01300.1, Migut.F01051.1
Followed by: step 1

Genes (7): Migut.F01051.1, Migut.F01300.1, Migut.H02009.1, Migut.H02010.1, Migut.H02014.1, Migut.H02016.1, Migut.M00712.1